A KEGG organism pathway
Organism: Sulfurovum mangrovi (Prokaryotes > Bacteria > Campylobacterota > Sulfurovum)
Derived from the reference map by orthology, which does not show that the pathway is active here.

## Reactions
* Nitrogen => Ammonia. 16 ATP + Nitrogen + 8 Reduced ferredoxin + 8 H+ + 16 H2O <=> 16 Orthophosphate + 16 ADP + 8 Oxidized ferredoxin + 2 Ammonia + Hydrogen (R05185, EC 1.18.6.1). Catalysed by nitrogenase molybdenum-iron protein alpha chain: nifD (LN246_08605); nitrogenase iron protein NifH: nifH (LN246_08615); nitrogenase molybdenum-iron protein beta chain: nifK (LN246_08600).
* Ammonia => L-Glutamine. ATP + L-Glutamate + Ammonia <=> ADP + Orthophosphate + L-Glutamine (R00253, EC 6.3.1.2). Catalysed by glutamine synthetase: glnA (LN246_01575), glnA (LN246_14120).
* L-Glutamate <=> Ammonia. L-Glutamate + NADP+ + H2O <=> 2-Oxoglutarate + Ammonia + NADPH + H+ (R00248, EC 1.4.1.13, 1.4.1.4). Catalysed by glutamate dehydrogenase (NADP+): gdhA (LN246_00150); glutamate synthase (NADPH) large chain: gltB (LN246_04245).
* L-Glutamine => L-Glutamate. 2 L-Glutamate + NADP+ <=> L-Glutamine + 2-Oxoglutarate + NADPH + H+ (R00114, EC 1.4.1.13). Catalysed by glutamate synthase (NADPH) large chain: gltB.
* CO2 => HCO3-. HCO3- + H+ <=> CO2 + H2O (R10092, EC 4.2.1.1). Catalysed by carbonic anhydrase: LN246_01490, LN246_01750, LN246_12595, LN246_14035, LN246_14300; carbonic anhydrase: LN246_07805.
* 2-Nitropropane => Nitrite. Ethylnitronate + Oxygen + Reduced FMN <=> Acetaldehyde + Nitrite + FMN + H2O (R00025, EC 1.13.12.16). Catalysed by nitronate monooxygenase: LN246_09845.
* Nitrile => Ammonia. Nitrile + 2 H2O <=> Carboxylate + Ammonia (R00540, EC 3.5.5.1). Catalysed by nitrilase: LN246_10085.

Name of this pathway: Nitrogen metabolism - Sulfurovum mangrovi
KEGG pathway smab00910
Class: Metabolism > Energy metabolism

The biological process of the nitrogen cycle is a complex interplay among different microorganisms catalyzing different reactions, where nitrogen is found in various oxidation states ranging from +5 in nitrate to -3 in ammonia. The core nitrogen cycle involves four reduction pathways and two oxidation pathways. Nitrogen fixation is the process of reducing atmospheric molecular nitrogen to ammonia, a biologically useful reduced form incorporated into amino acids and other vital compounds. The ability of fixing atmospheric nitrogen by the nitrogenase enzyme complex is present in restricted prokaryotes (diazotrophs). The other reduction pathways are assimilatory nitrate reduction and dissimilatory nitrate reduction both for conversion to ammonia, and denitrification. Denitrification is a respiration in which nitrate or nitrite is reduced as a terminal electron acceptor under low oxygen or anoxic conditions, producing gaseous nitrogen compounds (N2, NO and N2O) to the atmosphere. The two oxidation pathways are nitrification and anaerobic ammonium oxidation (anammox). Nitrification is the oxidation of ammonia (NH3) with oxygen into nitrite followed by the oxidation of nitrite into nitrate. The first step is performed by ammonia-oxidizing microorganisms (e.g., Nitrosomonas and Nitrosococcus) and the second step by nitrite-oxidizing microorganisms (e.g., Nitrobacter). Anammox is a biochemical process of oxidizing ammonium (NH4+) into dinitrogen gas (N2) using nitrite as an electron acceptor. It occurs in the anammoxosome, a membrane bound compartment inside the cytoplasm, of anammox bacteria (e.g., Planctomycetes).

## Modules complete in this genome
* Nitrogen fixation, nitrogen => ammonia (M00175)
